One subsystem of 2008672.3 (emmamglass/ProbioticsAndWomensHealth), a genome-scale metabolic model of Avrilella dinanensis: 7 reactions and 6 genes.
The model file names no subsystems; reactions are grouped by the subsystem or pathway that their identifiers have in BiGG, VMH, KEGG or MetaCyc, so a group may be only a fragment of its pathway.
Identifiers like fse:DI487_12445 are KEGG genes, often of other species, which seem to stand in for this genome's matching genes.

1. (S)-3-Hydroxybutanoyl-CoA:NADP+ oxidoreductase, EC 1.1.1.157
   NADPH + H+ + Acetoacetyl-CoA <-> (S)-3-Hydroxybutyryl-CoA + NADP  (cytosol)
   Genes: fse:DI487_12445

2. 4-Carboxymethylbut-3-en-4-olide enol-lactonohydrolase, EC 3.1.1.24
   3-oxoadipate-enol-lactone + H2O <-> 3-Oxoadipate + H+  (cytosol)
   Genes: plen:EIM92_08210

3. 2-Hydroxy-4-oxobutane-1,2,4-tricarboxylate 2,3-hydro-lyase, EC 4.2.1.83
   4-Carboxy-4-hydroxy-2-oxoadipate <-> 4-Oxalomesaconate + H2O  (cytosol)
   Genes: mse:Msed_1056

4. 3-hydroxypimeloyl-CoA:NAD+ oxidoreductase, EC 1.1.1.259
   3-Hydroxypimelyl-CoA + NAD <-> 3-Ketopimelyl-CoA + NADH + H+  (cytosol)
   Genes: fjo:Fjoh_4753

5. dicarboxylate 3oxoacyl-coa thiolase (c7:0), EC 2.3.1.-
   3-Ketopimelyl-CoA + CoA <-> Glutaryl-CoA + Acetyl-CoA  (cytosol)
   Genes: fki:FK004_18215

6. Catechol:oxygen 2,3-oxidoreductase(decyclizing), EC 1.13.11.2
   Catechol + O2 -> 2-Hydroxymuconic semialdehyde + H+  (cytosol)
   Genes: nib:GU926_13355

7. 2,3-dihydroxybenzenesulfonate 2,3-dioxygenase, EC 1.13.11.2
   3-Sulfocatechol + H2O + O2 -> 2-Hydroxymuconate + 2 H+ + Sulfite  (cytosol)
   Genes: nib:GU926_13355

Subsystem: Benzoate degradation